Biosynthesis of various plant secondary metabolites - Emiliania huxleyi
KEGG pathway ehx00999
Organism: Emiliania huxleyi (Eukaryotes > Protists > other Eukaryota > Haptophyta)
Genes are placed on KEGG's reference pathway by orthology. The organism may not use every step.
Class: Metabolism > Biosynthesis of other secondary metabolites

[Reactions]
* L-Methionine => S-Adenosyl-L-methionine. Orthophosphate + Diphosphate + S-Adenosyl-L-methionine <=> ATP + L-Methionine + H2O (R00177, EC 2.5.1.6). Catalysed by S-adenosylmethionine synthetase: EMIHUDRAFT_198673, EMIHUDRAFT_462645.
* cis-beta-D-Glucosyl-2-hydroxycinnamate => cis-2-Hydroxycinnamate. cis-beta-D-Glucosyl-2-hydroxycinnamate + H2O <=> cis-2-Hydroxycinnamate + D-Glucose (R04998, EC 3.2.1.21). Catalysed by beta-glucosidase: EMIHUDRAFT_103655; beta-glucosidase: EMIHUDRAFT_104185, EMIHUDRAFT_235923, EMIHUDRAFT_239718, EMIHUDRAFT_432641, EMIHUDRAFT_452503, EMIHUDRAFT_468499, EMIHUDRAFT_95707, EMIHUDRAFT_96385.
* 3-Dehydroshikimate => 3,5-Dehydroshikimate. 3-Dehydroshikimate + NADP+ <=> 3,5-Dehydroshikimate + NADPH + H+ (R12885, EC 1.1.1.25). Catalysed by pentafunctional AROM polypeptide: AROM (EMIHUDRAFT_632235).
